# Glycosphingolipid biosynthesis - globo and isoglobo series - Parastagonospora nodorum
KEGG pathway pno00603
Organism: Parastagonospora nodorum (Eukaryotes > Fungi > Ascomycetes > Dothideomycetes)
Genes are placed on KEGG's reference pathway by orthology. The organism may not use every step.
Class: Metabolism > Glycan biosynthesis and metabolism

## Reactions
- Globotriaosylceramide => Lactosylceramide. H2O + Globotriaosylceramide <=> D-Galactose + Lactosylceramide (R05961, EC 3.2.1.22). Catalysed by alpha-galactosidase: SNOG_14716, SNOG_06073, SNOG_00615, SNOG_14799.
- Globoside => Globotriaosylceramide. H2O + Globoside <=> N-Acetyl-D-galactosamine + Globotriaosylceramide (R05963, EC 3.2.1.52). Catalysed by hexosaminidase: SNOG_10749, SNOG_09570, SNOG_12118.
